L-methionine biosynthesis via salvage pathway in Pipra filicauda

Class: Amino-acid biosynthesis. Proteins placed by automatic annotation (unreviewed entries).

Sub-pathway: S-methyl-5-thio-alpha-D-ribose 1-phosphate from S-methyl-5'-thioadenosine (phosphorylase route)
Step 1 of 1: S-methyl-5'-thioadenosine phosphorylase (EC 2.4.2.28). Genes: MTAP (A0A6J2IVF7)
  S-methyl-5'-thioadenosine + phosphate = 5-(methylsulfanyl)-alpha-D-ribose 1-phosphate + adenine [RHEA:11852]

Sub-pathway: L-methionine from S-methyl-5-thio-alpha-D-ribose 1-phosphate
Step 2 of 6: methylthioribulose 1-phosphate dehydratase (EC 4.2.1.109). Genes: APIP (A0A6J2HKL7)
  5-(methylsulfanyl)-D-ribulose 1-phosphate = 5-methylsulfanyl-2,3-dioxopentyl phosphate + H2O [RHEA:15549]
Step 3 of 6: acireductone synthase (EC 3.1.3.77). Genes: ENOPH1 (A0A6J2I3C5)
  5-methylsulfanyl-2,3-dioxopentyl phosphate + H2O = 1,2-dihydroxy-5-(methylsulfanyl)pent-1-en-3-one + phosphate [RHEA:21700]
Step 5 of 6: acireductone dioxygenase (Fe(2+)-requiring) (EC 1.13.11.54); acireductone dioxygenase (Ni(2+)-requiring) (EC 1.13.11.53). Genes: ADI1 (A0A6J2H3F7)
  1,2-dihydroxy-5-(methylsulfanyl)pent-1-en-3-one + O2 = 4-methylsulfanyl-2-oxobutanoate + formate + 2 H(+) [RHEA:24504]
  1,2-dihydroxy-5-(methylsulfanyl)pent-1-en-3-one + O2 = 3-(methylsulfanyl)propanoate + CO + formate + 2 H(+) [RHEA:14161]
